Pathway: Biosynthesis of vancomycin group antibiotics - Azotobacter chroococcum
KEGG pathway acx01055
Organism: Azotobacter chroococcum (Prokaryotes > Bacteria > other Gammaproteobacteria > Azotobacter)
Projected from a reference pathway through KEGG orthologs, so not all of it need apply to this organism.
Class: Metabolism > Metabolism of terpenoids and polyketides

[Reactions]
- dTDP-glucose => dTDP-4-oxo-6-deoxy-D-glucose. dTDP-glucose <=> dTDP-4-oxo-6-deoxy-D-glucose + H2O (R06513, EC 4.2.1.46). Catalysed by dTDP-glucose 4,6-dehydratase: Achr_26670.
- (S)-4-Hydroxymandelate => 4-Hydroxyphenylglyoxylate. (S)-4-Hydroxymandelate + Oxygen <=> 4-Hydroxyphenylglyoxylate + Hydrogen peroxide (R06633, EC 1.1.3.46). Catalysed by 4-hydroxymandelate oxidase: lldD (Achr_30250).
